Chromatin organisation > DNA methylation > RNA-directed DNA methylation (RdDM) pathway > non-canonical RdDM pathway > siRNA-binding factor (AGO2)
Citrus clementina, MapMan bin assignment (PLAZA 5.0)

Identifier: 12.5.1.15.2
Parent bin: Chromatin organisation > DNA methylation > RNA-directed DNA methylation (RdDM) pathway > non-canonical RdDM pathway

Genes assigned to this bin (2):
- LOC18051395 (protein argonaute 2)
- LOC18051885 (protein argonaute 2)
